Chondroitin sulfate biosynthesis in Macrostomum lignano

Class: Glycan metabolism. Proteins placed by automatic annotation (unreviewed entries).

Member: protein xylosyltransferase (EC 2.4.2.26). Genes: A0A1I8FM00, A0A1I8GUM2, A0A1I8GVQ4, A0A1I8HP49, BOX15_Mlig022546g6 (A0A267E313), BOX15_Mlig022546g3 (A0A267EM15), BOX15_Mlig022546g1 (A0A267EQH9), BOX15_Mlig011848g2 (A0A267FKH0)
  L-seryl-[protein] + UDP-alpha-D-xylose = 3-O-(beta-D-xylosyl)-L-seryl-[protein] + UDP + H(+) [RHEA:50192]
